Organism: Kribbella caucasensis. Proteins placed by automatic annotation (unreviewed entries).

Member: glucuronate isomerase (EC 5.3.1.12). Genes: EV643_11869 (A0A4R6K3A4)
  D-glucuronate = D-fructuronate [RHEA:13049]

Pathway: pentose and glucuronate interconversion (carbohydrate metabolism) in Kribbella caucasensis.
